Organism: Streptomyces atratus. Proteins placed by automatic annotation (unreviewed entries).

Sub-pathway: L-methionine from S-methyl-5-thio-alpha-D-ribose 1-phosphate
Step 1 of 6: S-methyl-5-thioribose-1-phosphate isomerase (EC 5.3.1.23). Genes: mtnA (SAMN02787144_103734, A0A1K2F6Y3)
  5-(methylsulfanyl)-alpha-D-ribose 1-phosphate = 5-(methylsulfanyl)-D-ribulose 1-phosphate [RHEA:19989]

Pathway: L-methionine biosynthesis via salvage pathway (amino-acid biosynthesis) in Streptomyces atratus.
